One subsystem of Path2Models BMID000000140792, a genome-scale metabolic model of Drosophila sechellia: 3 reactions and 2 genes.
The model assigns no subsystems; reactions are grouped by the KEGG pathway of their KEGG reaction, so a group may be only a fragment of its pathway. Arrows are two-way because the pipeline did not curate directions.

1. octanoyl-[acp]:sulfur sulfurtransferase, EC 2.8.1.8
   2 5'-deoxyadenosine + 2 L-methionine zwitterion + Lipoyl-[acp] ⇌ 2 S-adenosyl-L-methionine + 2 a sulfur acceptor + octanoyl-[acyl-carrier protein]  (intracellular)
   Genes: Las

2. protein N6-(octanoyl)lysine:sulfur sulfurtransferase, EC 2.8.1.8
   2 5'-deoxyadenosine + 2 L-methionine zwitterion + a [lipoyl-carrier protein] N6-lipoyl-L-lysine ⇌ 2 S-adenosyl-L-methionine + Protein N6-(octanoyl)lysine + 2 a sulfur acceptor  (intracellular)
   Genes: Las

3. R07771, EC 2.7.7.63
   AMP + a [lipoyl-carrier protein] N6-lipoyl-L-lysine ⇌ lipoyl-AMP(1-) + apoprotein  (intracellular)
   Genes: Lipt1

Genes: Las, Lipt1

Subsystem: Lipoic acid metabolism